Riboflavin/FAD biosynthesis in Desulfohalobium retbaense DSM 5692

Genome GCF_000024325.1 (Thermodesulfobacteriota); 7 of 12 orthologous groups present.

- ribA, GTP cyclohydrolase II (COG0807; EC 3.5.4.25): DRET_RS07110 (WP_015751856.1, 405 aa)
  GTP + 4 H2O = 2,5-diamino-6-hydroxy-4-(5-phosphoribosylamino)-pyrimidine + formate + 2 phosphate + 3 H(+)
- RibD1, Diaminohydroxyphosphoribosylaminopyrimidine deaminase (COG0117; EC 3.5.4.26): DRET_RS07100 (WP_244147904.1, 398 aa)
  2,5-diamino-6-hydroxy-4-(5-phosphoribosylamino)-pyrimidine + H2O + H(+) = 5-amino-6-(5-phospho-D-ribosylamino)uracil + NH4(+)
- RibD2, 5-amino-6-(5-phosphoribosylamino)uracil reductase (COG1985; EC 1.1.1.193): DRET_RS07100 (WP_244147904.1, 398 aa)
  5-amino-6-(5-phospho-D-ribitylamino)uracil + NADP(+) = 5-amino-6-(5-phospho-D-ribosylamino)uracil + NADPH + H(+)
- RibB, 3,4-dihydroxy-2-butanone 4-phosphate synthase (COG0108; EC 4.1.99.12): DRET_RS07110 (WP_015751856.1, 405 aa)
  D-ribulose 5-phosphate = (2S)-2-hydroxy-3-oxobutyl phosphate + formate + H(+)
- RibE, 6,7-dimethyl-8-ribityllumazine synthase (COG0054; EC 2.5.1.78): DRET_RS07115 (WP_015751857.1, 156 aa)
  (2S)-2-hydroxy-3-oxobutyl phosphate + 5-amino-6-(D-ribitylamino)uracil = 6,7-dimethyl-8-(1-D-ribityl)lumazine + phosphate + 2 H2O + H(+)
- RibC, Riboflavin synthase (COG0307; EC 2.5.1.9): DRET_RS07105 (WP_015751855.1, 220 aa)
  2 6,7-dimethyl-8-(1-D-ribityl)lumazine + H(+) = 5-amino-6-(D-ribitylamino)uracil + riboflavin
- RibF1, FAD synthase (COG0196; EC 2.7.7.2): DRET_RS12290 (WP_015752867.1, 313 aa)
  FMN + ATP + H(+) = FAD + diphosphate
Not found in this genome: gch3 (COG2429), ArfB (COG1402), RibCA (COG1731), RifK (COG1339), RibL (COG0615)
